# Pinene, camphor and geraniol degradation - Methylocystis heyeri
KEGG pathway mhey00907
Organism: Methylocystis heyeri (Prokaryotes > Bacteria > Alphaproteobacteria > Methylocystis)
Projected from a reference pathway through KEGG orthologs, so not all of it need apply to this organism.
Only part of this genome's gene assignments is listed here.
Class: Metabolism > Metabolism of terpenoids and polyketides

## Reactions
- 3-Hydroxy-3-(4-methylpent-3-en-1-yl)glutaryl-CoA => 7-Methyl-3-oxo-6-octenoyl-CoA. 3-Hydroxy-3-(4-methylpent-3-en-1-yl)glutaryl-CoA <=> 7-Methyl-3-oxo-6-octenoyl-CoA + Acetate (R08090, EC 4.1.3.4). Catalysed by hydroxymethylglutaryl-CoA lyase: H2LOC_016965.
- (2E)-5-Methylhexa-2,4-dienoyl-CoA => 3-Hydroxy-5-methylhex-4-enoyl-CoA. (2E)-5-Methylhexa-2,4-dienoyl-CoA + H2O <=> 3-Hydroxy-5-methylhex-4-enoyl-CoA (R08093, EC 4.2.1.17). Catalysed by enoyl-CoA hydratase: H2LOC_020545; 3-hydroxyacyl-CoA dehydrogenase / enoyl-CoA hydratase / 3-hydroxybutyryl-CoA epimerase: H2LOC_019570.
- 3-Hydroxy-5-methylhex-4-enoyl-CoA => 5-Methyl-3-oxo-4-hexenoyl-CoA. 3-Hydroxy-5-methylhex-4-enoyl-CoA + NAD+ <=> 5-Methyl-3-oxo-4-hexenoyl-CoA + NADH + H+ (R08094, EC 1.1.1.35). Catalysed by 3-hydroxyacyl-CoA dehydrogenase / enoyl-CoA hydratase / 3-hydroxybutyryl-CoA epimerase: H2LOC_019570.
- cis-2-Methyl-5-isopropylhexa-2,5-dienoyl-CoA => 3-Hydroxy-2,6-dimethyl-5-methylene-heptanoyl-CoA. cis-2-Methyl-5-isopropylhexa-2,5-dienoyl-CoA + H2O <=> 3-Hydroxy-2,6-dimethyl-5-methylene-heptanoyl-CoA (R06411, EC 4.2.1.17). Catalysed by enoyl-CoA hydratase: H2LOC_020545; 3-hydroxyacyl-CoA dehydrogenase / enoyl-CoA hydratase / 3-hydroxybutyryl-CoA epimerase: H2LOC_019570.
- trans-2-Methyl-5-isopropylhexa-2,5-dienoyl-CoA => 3-Hydroxy-2,6-dimethyl-5-methylene-heptanoyl-CoA. trans-2-Methyl-5-isopropylhexa-2,5-dienoyl-CoA + H2O <=> 3-Hydroxy-2,6-dimethyl-5-methylene-heptanoyl-CoA (R06412, EC 4.2.1.17). Catalysed by enoyl-CoA hydratase: H2LOC_020545; 3-hydroxyacyl-CoA dehydrogenase / enoyl-CoA hydratase / 3-hydroxybutyryl-CoA epimerase: H2LOC_019570.
